Trimipramine Action Pathway (SMP0126348, PW127943)

Organism: Homo sapiens
Category: Metabolite Pathway / Drug Action

Reactions among these elements
1. L-Tryptophan + Tetrahydrobiopterin + Oxygen => 5-Hydroxy-L-tryptophan + 4a-Hydroxytetrahydrobiopterin; catalyst: Tryptophan 5-hydroxylase 1 (TPH1)
2. 5-Hydroxy-L-tryptophan => Serotonin + Carbon dioxide; catalyst: Aromatic-L-amino-acid decarboxylase (DDC)
3. L-Tyrosine => L-Dopa; catalyst: Tyrosine 3-monooxygenase (TH)
4. L-Dopa + Tetrahydrobiopterin + Oxygen => Dopamine + 4a-Hydroxytetrahydrobiopterin; catalyst: Aromatic-L-amino-acid decarboxylase (DDC)
5. Dopamine + Ascorbic acid + Oxygen => Norepinephrine + Dehydroascorbic acid + Water; catalyst: Dopamine beta-hydroxylase (DBH)
6. L-Dopa => Dopamine + Carbon dioxide; catalyst: Aromatic-L-amino-acid decarboxylase (DDC)

Proteins
5-hydroxytryptamine receptor 2A (HTR2A, P28223); 5-hydroxytryptamine receptor 2C (HTR2C, P28335); Alpha-1A adrenergic receptor (ADRA1A, P35348); Beta-1 adrenergic receptor (ADRB1, P08588); Beta-2 adrenergic receptor (ADRB2, P07550); Sodium-dependent noradrenaline transporter (SLC6A2, P23975); Sodium-dependent serotonin transporter (SLC6A4, P31645); Voltage-dependent P/Q-type calcium channel subunit alpha-1A (CACNA1A, O00555); Voltage-dependent L-type calcium channel subunit beta-1 (CACNB1, Q02641); Voltage-dependent calcium channel subunit alpha-2/delta-2 (CACNA2D2, Q9NY47); Synaptic vesicular amine transporter (SLC18A2, Q05940); Aromatic-L-amino-acid decarboxylase (DDC, P20711); Dopamine beta-hydroxylase (DBH, P09172); Tyrosine 3-monooxygenase (TH, P07101); Tryptophan 5-hydroxylase 1 (TPH1, P17752)

Compounds and other labels in the diagram
4a-Hydroxytetrahydrobiopterin; 5-Hydroxy-L-tryptophan; Ascorbic acid; Calcium; Carbon dioxide; Copper; Dehydroascorbic acid; Dihydrobiopterin; Dopamine; L-Dopa; L-Tryptophan; L-Tyrosine; Norepinephrine; Oxygen; Pyridoxal 5'-phosphate; Pyrroloquinoline quinone; Serotonin; Tetrahydrobiopterin; Trimipramine; Water

Summary
Trimipramine is a tricyclic antidepressant (TCA) used to treat depression accompanied or not by anxiety and agitation or sleep disturbance. It is very similar to imipramine but it has more antihistaminic and sedative properties. Trimipramine acts by decreasing the reuptake of norepinephrine and serotonin (5-HT) in the neurons. By binding to the sodium-dependent serotonin transporter and the sodium-dependent noradrenaline transporter, trimipramine fulfill its functions. Some side effects of its use include agitation, convulsions, irregular heart rate, muscle rigidity, stupor, and some others. This drug is administered as an oral tablet.

References
PMID 29126136, PMID 16388933, PMID 9537821, PMID 21484238, PMID 2590185, PMID 1612608, PMID 1540578, PMID 10490716, PMID 15164053, PMID 3443096, PMID 2887169, PMID 2882428, PMID 2888085, PMID 2377472, PMID 7986090